Peptidoglycan biosynthesis in Dictyobacter aurantiacus

Class: Cell wall biogenesis. Proteins placed by automatic annotation (unreviewed entries).

Member: D-alanine--D-alanine ligase (EC 6.3.2.4). Genes: ddl (KDAU_26920, A0A401ZEX2)
  2 D-alanine + ATP = D-alanyl-D-alanine + ADP + phosphate + H(+) [RHEA:11224]
Member: UDP-N-acetylmuramate dehydrogenase (EC 1.3.1.98). Genes: murB_1 (KDAU_16360, A0A401ZBQ1), murB_2 (KDAU_60040, A0A401ZP78)
  UDP-N-acetyl-alpha-D-muramate + NADP(+) = UDP-N-acetyl-3-O-(1-carboxyvinyl)-alpha-D-glucosamine + NADPH + H(+) [RHEA:12248]
Member: glutamate racemase (EC 5.1.1.3). Genes: murI_1 (KDAU_27950, A0A401ZF45), murI_2 (KDAU_72720, A0A401ZSV0)
  L-glutamate = D-glutamate [RHEA:12813]
Member: UDP-N-acetylmuramoyl-L-alanine--D-glutamate ligase (EC 6.3.2.9). Genes: murD (KDAU_43480, A0A401ZJJ9)
  UDP-N-acetyl-alpha-D-muramoyl-L-alanine + D-glutamate + ATP = UDP-N-acetyl-alpha-D-muramoyl-L-alanyl-D-glutamate + ADP + phosphate + H(+) [RHEA:16429]
Member: UDP-N-acetylglucosamine 1-carboxyvinyltransferase (EC 2.5.1.7). Genes: murA (KDAU_29240, A0A401ZFE6), murAA (KDAU_60410, A0A401ZPE7)
  phosphoenolpyruvate + UDP-N-acetyl-alpha-D-glucosamine = UDP-N-acetyl-3-O-(1-carboxyvinyl)-alpha-D-glucosamine + phosphate [RHEA:18681]
Member: UDP-N-acetylmuramate--L-alanine ligase (EC 6.3.2.8). Genes: murC (KDAU_16370, A0A401ZC58)
  UDP-N-acetyl-alpha-D-muramate + L-alanine + ATP = UDP-N-acetyl-alpha-D-muramoyl-L-alanine + ADP + phosphate + H(+) [RHEA:23372]
Member: UDP-N-acetylmuramoyl-tripeptide--D-alanyl-D-alanine ligase (EC 6.3.2.10). Genes: murF (KDAU_26930, A0A401ZER6)
  D-alanyl-D-alanine + UDP-N-acetyl-alpha-D-muramoyl-L-alanyl-gamma-D-glutamyl-meso-2,6-diaminopimelate + ATP = UDP-N-acetyl-alpha-D-muramoyl-L-alanyl-gamma-D-glutamyl-meso-2,6-diaminopimeloyl-D-alanyl-D-alanine + ADP + phosphate + H(+) [RHEA:28374]
Member: UDP-N-acetylmuramoyl-tripeptide--D-alanyl-D-alanine ligase (EC 6.3.2.10); alanine racemase (EC 5.1.1.1). Genes: murF (KDAU_14270, A0A401ZBK3)
  D-alanyl-D-alanine + UDP-N-acetyl-alpha-D-muramoyl-L-alanyl-gamma-D-glutamyl-meso-2,6-diaminopimelate + ATP = UDP-N-acetyl-alpha-D-muramoyl-L-alanyl-gamma-D-glutamyl-meso-2,6-diaminopimeloyl-D-alanyl-D-alanine + ADP + phosphate + H(+) [RHEA:28374]
  L-alanine = D-alanine [RHEA:20249]
Member: undecaprenyldiphospho-muramoylpentapeptide beta-N-acetylglucosaminyltransferase (EC 2.4.1.227). Genes: murG (KDAU_16380, A0A401ZBS9)
  di-trans,octa-cis-undecaprenyl diphospho-N-acetyl-alpha-D-muramoyl-L-alanyl-D-glutamyl-meso-2,6-diaminopimeloyl-D-alanyl-D-alanine + UDP-N-acetyl-alpha-D-glucosamine = di-trans,octa-cis-undecaprenyl diphospho-[N-acetyl-alpha-D-glucosaminyl-(1->4)]-N-acetyl-alpha-D-muramoyl-L-alanyl-D-glutamyl-meso-2,6-diaminopimeloyl-D-alanyl-D-alanine + UDP + H(+) [RHEA:31227]
Member: lipid II isoglutaminyl synthase (glutamine-hydrolyzing) (EC 6.3.5.13); glutaminase (EC 3.5.1.2). Genes: gatD (KDAU_31560, A0A401ZG28), gatD (KDAU_37990, A0A401ZHZ7)
  beta-D-GlcNAc-(1->4)-Mur2Ac(oyl-L-Ala-gamma-D-Glu-L-Lys-D-Ala-D-Ala)-di-trans,octa-cis-undecaprenyl diphosphate + L-glutamine + ATP + H2O = beta-D-GlcNAc-(1->4)-Mur2Ac(oyl-L-Ala-D-isoglutaminyl-L-Lys-D-Ala-D-Ala)-di-trans,octa-cis-undecaprenyl diphosphate + L-glutamate + ADP + phosphate + H(+) [RHEA:57928]
  L-glutamine + H2O = L-glutamate + NH4(+) [RHEA:15889]
Member: lipid II isoglutaminyl synthase (glutamine-hydrolyzing) (EC 6.3.5.13). Genes: murT (KDAU_38000, A0A401ZI00)
  beta-D-GlcNAc-(1->4)-Mur2Ac(oyl-L-Ala-gamma-D-Glu-L-Lys-D-Ala-D-Ala)-di-trans,octa-cis-undecaprenyl diphosphate + L-glutamine + ATP + H2O = beta-D-GlcNAc-(1->4)-Mur2Ac(oyl-L-Ala-D-isoglutaminyl-L-Lys-D-Ala-D-Ala)-di-trans,octa-cis-undecaprenyl diphosphate + L-glutamate + ADP + phosphate + H(+) [RHEA:57928]
  beta-D-GlcNAc-(1->4)-Mur2Ac(oyl-L-Ala-gamma-D-O-P-Glu-L-Lys-D-Ala-D-Ala)-di-trans,octa-cis-undecaprenyl diphosphate + NH4(+) = beta-D-GlcNAc-(1->4)-Mur2Ac(oyl-L-Ala-D-isoglutaminyl-L-Lys-D-Ala-D-Ala)-di-trans,octa-cis-undecaprenyl diphosphate + phosphate + H(+) [RHEA:57932]
  beta-D-GlcNAc-(1->4)-Mur2Ac(oyl-L-Ala-gamma-D-Glu-L-Lys-D-Ala-D-Ala)-di-trans,octa-cis-undecaprenyl diphosphate + ATP = beta-D-GlcNAc-(1->4)-Mur2Ac(oyl-L-Ala-gamma-D-O-P-Glu-L-Lys-D-Ala-D-Ala)-di-trans,octa-cis-undecaprenyl diphosphate + ADP [RHEA:59488]
Member: lipid II isoglutaminyl synthase (glutamine-hydrolyzing) (EC 6.3.5.13). Genes: murT (KDAU_31570, A0A401ZGL9)
  beta-D-GlcNAc-(1->4)-Mur2Ac(oyl-L-Ala-gamma-D-Glu-L-Lys-D-Ala-D-Ala)-di-trans,octa-cis-undecaprenyl diphosphate + L-glutamine + ATP + H2O = beta-D-GlcNAc-(1->4)-Mur2Ac(oyl-L-Ala-D-isoglutaminyl-L-Lys-D-Ala-D-Ala)-di-trans,octa-cis-undecaprenyl diphosphate + L-glutamate + ADP + phosphate + H(+) [RHEA:57928]
  beta-D-GlcNAc-(1->4)-Mur2Ac(oyl-L-Ala-gamma-D-Glu-L-Lys-D-Ala-D-Ala)-di-trans,octa-cis-undecaprenyl diphosphate + ATP = beta-D-GlcNAc-(1->4)-Mur2Ac(oyl-L-Ala-gamma-D-O-P-Glu-L-Lys-D-Ala-D-Ala)-di-trans,octa-cis-undecaprenyl diphosphate + ADP [RHEA:59488]
  beta-D-GlcNAc-(1->4)-Mur2Ac(oyl-L-Ala-gamma-D-O-P-Glu-L-Lys-D-Ala-D-Ala)-di-trans,octa-cis-undecaprenyl diphosphate + NH4(+) = beta-D-GlcNAc-(1->4)-Mur2Ac(oyl-L-Ala-D-isoglutaminyl-L-Lys-D-Ala-D-Ala)-di-trans,octa-cis-undecaprenyl diphosphate + phosphate + H(+) [RHEA:57932]
Other members. Genes: murJ (KDAU_03670, A0A401Z892), murE (KDAU_05730, A0A401Z8Q8), murJ (KDAU_21990, A0A401ZDB0), KDAU_22140 (A0A401ZDF2), KDAU_23270 (A0A401ZE83), murJ (KDAU_31490, A0A401ZG00), KDAU_30070 (A0A401ZG62), KDAU_43120 (A0A401ZJG5), KDAU_61130 (A0A401ZPR9), KDAU_69720 (A0A401ZS20), KDAU_70390 (A0A401ZSF6)
